Organism: Betta splendens. Proteins placed by automatic annotation (unreviewed entries).

Member: L-serine-phosphatidylethanolamine phosphatidyltransferase (EC 2.7.8.29). Genes: ptdss1a (A0A6P7KPV1), ptdss1b (A0A6P7NRI4)
  a 1,2-diacyl-sn-glycero-3-phosphoethanolamine + L-serine = a 1,2-diacyl-sn-glycero-3-phospho-L-serine + ethanolamine [RHEA:27606]
Member: L-serine-phosphatidylethanolamine phosphatidyltransferase (EC 2.7.8.29). Genes: ptdss2 (A0A6P7MRT9)
  a 1,2-diacyl-sn-glycero-3-phosphoethanolamine + L-serine = a 1,2-diacyl-sn-glycero-3-phospho-L-serine + ethanolamine [RHEA:27606]
  1-octadecanoyl-2-(5Z,8Z,11Z,14Z)-eicosatetraenoyl-sn-glycero-3-phosphoethanolamine + L-serine = 1-octadecanoyl-2-(5Z,8Z,11Z,14Z)-eicosatetraenoyl-sn-glycero-3-phosphoserine + ethanolamine [RHEA:41500]
  1-(1Z-octadecenyl)-2-(9Z-octadecenoyl)-sn-glycero-3-phosphoethanolamine + L-serine = 1-(1Z-octadecenyl)-2-(9Z-octadecenoyl)-sn-glycero-3-phospho-L-serine + ethanolamine [RHEA:41600]
  1-octadecanoyl-2-(9Z-octadecenoyl)-sn-glycero-3-phosphoethanolamine + L-serine = 1-octadecanoyl-2-(9Z-octadecenoyl)-sn-glycero-3-phospho-L-serine + ethanolamine [RHEA:40795]
  1-hexadecanoyl-2-(9Z-octadecenoyl)-sn-glycero-3-phosphoethanolamine + L-serine = 1-hexadecanoyl-2-(9Z-octadecenoyl)-sn-glycero-3-phospho-L-serine + ethanolamine [RHEA:41484]
  1-hexadecanoyl-2-(4Z,7Z,10Z,13Z,16Z,19Z-docosahexaenoyl)-sn-glycero-3-phosphoethanolamine + L-serine = 1-hexadecanoyl-2-(4Z,7Z,10Z,13Z,16Z,19Z-docosahexaenoyl)-sn-glycero-3-phosphoserine + ethanolamine [RHEA:41488]
  1-(1Z-octadecenyl)-2-(4Z,7Z,10Z,13Z,16Z,19Z-docosahexaenoyl)-sn-glycero-3-phosphoethanolamine + L-serine = 1-(1Z-octadecenyl)-2-(4Z,7Z,10Z,13Z,16Z,19Z-docosahexaenoyl)-sn-glycero-3-phospho-L-serine + ethanolamine [RHEA:41496]
  1-(1Z-octadecenyl)-2-(5Z,8Z,11Z,14Z- eicosatetraenoyl)-sn-glycero-3-phosphoethanolamine + L-serine = 1-(1Z-octadecenyl)-2-(5Z,8Z,11Z,14Z-eicosatetraenoyl)-sn-glycero-3-phospho-L-serine + ethanolamine [RHEA:41604]
  1-octadecanoyl-2-(4Z,7Z,10Z,13Z,16Z,19Z-docosahexaenoyl)-sn-glycero-3-phosphoethanolamine + L-serine = 1-octadecanoyl-2-(4Z,7Z,10Z,13Z,16Z,19Z-docosahexaenoyl)-sn-glycero-3-phosphoserine + ethanolamine [RHEA:41492]

Pathway: phosphatidylserine biosynthesis (phospholipid metabolism) in Betta splendens.
